Organism: Cryobacterium algoritolerans. Proteins placed by automatic annotation (unreviewed entries).

Member: D-alanine--D-alanine ligase (EC 6.3.2.4). Genes: ddl (E3O19_17045, A0A4R8WHR4), ddl (E3O19_03940, A0A4R8WVS7)
  2 D-alanine + ATP = D-alanyl-D-alanine + ADP + phosphate + H(+) [RHEA:11224]
Member: UDP-N-acetylmuramate dehydrogenase (EC 1.3.1.98). Genes: murB (E3O19_01640, A0A4R8X016)
  UDP-N-acetyl-alpha-D-muramate + NADP(+) = UDP-N-acetyl-3-O-(1-carboxyvinyl)-alpha-D-glucosamine + NADPH + H(+) [RHEA:12248]
Member: glutamate racemase (EC 5.1.1.3). Genes: murI (E3O19_16065, A0A4V3IDZ8)
  L-glutamate = D-glutamate [RHEA:12813]
Member: UDP-N-acetylmuramoyl-L-alanine--D-glutamate ligase (EC 6.3.2.9). Genes: murD (E3O19_14880, A0A4R8WJP2)
  UDP-N-acetyl-alpha-D-muramoyl-L-alanine + D-glutamate + ATP = UDP-N-acetyl-alpha-D-muramoyl-L-alanyl-D-glutamate + ADP + phosphate + H(+) [RHEA:16429]
Member: UDP-N-acetylglucosamine 1-carboxyvinyltransferase (EC 2.5.1.7). Genes: murA (E3O19_03925, A0A4R8X0V8)
  phosphoenolpyruvate + UDP-N-acetyl-alpha-D-glucosamine = UDP-N-acetyl-3-O-(1-carboxyvinyl)-alpha-D-glucosamine + phosphate [RHEA:18681]
Member: UDP-N-acetylmuramate--L-alanine ligase (EC 6.3.2.8). Genes: murC (E3O19_14895, A0A4R8WPR5)
  UDP-N-acetyl-alpha-D-muramate + L-alanine + ATP = UDP-N-acetyl-alpha-D-muramoyl-L-alanine + ADP + phosphate + H(+) [RHEA:23372]
Member: UDP-N-acetylmuramoyl-tripeptide--D-alanyl-D-alanine ligase (EC 6.3.2.10). Genes: murF (E3O19_14870, A0A4R8WPM7)
  D-alanyl-D-alanine + UDP-N-acetyl-alpha-D-muramoyl-L-alanyl-gamma-D-glutamyl-meso-2,6-diaminopimelate + ATP = UDP-N-acetyl-alpha-D-muramoyl-L-alanyl-gamma-D-glutamyl-meso-2,6-diaminopimeloyl-D-alanyl-D-alanine + ADP + phosphate + H(+) [RHEA:28374]
Member: phospho-N-acetylmuramoyl-pentapeptide-transferase (EC 2.7.8.13). Genes: mraY (E3O19_14875, A0A4V3IE62)
  UDP-N-acetyl-alpha-D-muramoyl-L-alanyl-gamma-D-glutamyl-meso-2,6-diaminopimeloyl-D-alanyl-D-alanine + di-trans,octa-cis-undecaprenyl phosphate = di-trans,octa-cis-undecaprenyl diphospho-N-acetyl-alpha-D-muramoyl-L-alanyl-D-glutamyl-meso-2,6-diaminopimeloyl-D-alanyl-D-alanine + UMP [RHEA:28386]
Member: undecaprenyldiphospho-muramoylpentapeptide beta-N-acetylglucosaminyltransferase (EC 2.4.1.227). Genes: murG (E3O19_14890, A0A4R8WJ88)
  di-trans,octa-cis-undecaprenyl diphospho-N-acetyl-alpha-D-muramoyl-L-alanyl-D-glutamyl-meso-2,6-diaminopimeloyl-D-alanyl-D-alanine + UDP-N-acetyl-alpha-D-glucosamine = di-trans,octa-cis-undecaprenyl diphospho-[N-acetyl-alpha-D-glucosaminyl-(1->4)]-N-acetyl-alpha-D-muramoyl-L-alanyl-D-glutamyl-meso-2,6-diaminopimeloyl-D-alanyl-D-alanine + UDP + H(+) [RHEA:31227]
Member: lipid II isoglutaminyl synthase (glutamine-hydrolyzing) (EC 6.3.5.13); glutaminase (EC 3.5.1.2). Genes: gatD (E3O19_11970, A0A4R8WPP0)
  beta-D-GlcNAc-(1->4)-Mur2Ac(oyl-L-Ala-gamma-D-Glu-L-Lys-D-Ala-D-Ala)-di-trans,octa-cis-undecaprenyl diphosphate + L-glutamine + ATP + H2O = beta-D-GlcNAc-(1->4)-Mur2Ac(oyl-L-Ala-D-isoglutaminyl-L-Lys-D-Ala-D-Ala)-di-trans,octa-cis-undecaprenyl diphosphate + L-glutamate + ADP + phosphate + H(+) [RHEA:57928]
  L-glutamine + H2O = L-glutamate + NH4(+) [RHEA:15889]
Other members. Genes: murE (E3O19_14865, A0A4R8WLY9)

Pathway: peptidoglycan biosynthesis (cell wall biogenesis) in Cryobacterium algoritolerans.
